leucine degradation I

Organism: Populus trichocarpa
Source: PoplarCyc Gramene table (computationally predicted pathway/genome database)

Identifier: LEU-DEG2-PWY
Pathway class: L-leucine Degradation
Evidence in the reference record: computational

Summary (from the reference record of this pathway):
In plants the branched-chain amino acids, leucine, isoleucine and valine, can be broken down. The end products of the catabolic pathways, acetyl-CoA, propionyl-CoA and acetoacetate, enter the TCA cycle to generate energy. The branched-chain amino acids promote their own degradations, but only during seed germination, senescence, or under sugar starvation. It suggests the degradation pathways provide alternative carbon sources for the plant during severe conditions. In addition, the branched-chain amino acids and their derived alpha-keto acids are cytotoxic. Thus the degradation pathways may be an important detoxification mechanism to prevent their build-up. Degradation of the three branched-chain amino acids shares the same enzymes for the initial steps. All the Arabidopsis enzymes for leucine degradation have been detected in mitochondria [PMID 14764908], suggesting a mitochondrial location of the pathway. A few later step enzymes for isoleucine and valine degradation were not detected in this organelle. Rather, they were found in peroxisomes. It is possible that the degradation of isoleucine and valine spans mitochondria and peroxisomes in Arabidopsis [PMID 14764908]. In some other plants including mung bean and sunflower, isolated peroxisomes can convert labeled branched-chain amino acids to propionyl- and acetyl-CoAs. It indicates peroxisomes could be the sole location of branched-chain amino acid degradation pathways in certain species [PMID 16666252, 16667190].

Reactions in order:
1. L-leucine + 2-oxoglutarate <=> L-glutamate + 4-methyl-2-oxopentanoate (EC 2.6.1.6, 2.6.1.42; BRANCHED-CHAINAMINOTRANSFERLEU-RXN)
   enzyme: branched-chain-amino-acid transaminase, encoded by GDPS-52995, GDPS-49189, GDPS-45576, GDPS-52662, GDPS-47714, GDPS-46300, GDPS-52661
2. 4-methyl-2-oxopentanoate + coenzyme A + NAD+ => isovaleryl-CoA + CO2 + NADH (EC 1.2.1.25; 2KETO-4METHYL-PENTANOATE-DEHYDROG-RXN)
   no enzyme is linked to this step in the database
3. isovaleryl-CoA + an oxidized electron-transfer flavoprotein + H+ => 3-methylcrotonyl-CoA + a reduced electron-transfer flavoprotein (EC 1.3.8.4; RXN0-2301)
   enzyme: isovaleryl-CoA dehydrogenase, encoded by GDPS-53165
4. 3-methylcrotonyl-CoA + hydrogen carbonate + ATP => 3-methylglutaconyl-CoA + ADP + phosphate + H+ (EC 6.4.1.4; METHYLCROTONYL-COA-CARBOXYLASE-RXN)
   enzyme: methylcrotonoyl-CoA carboxylase, encoded by GDPS-46497, GDPS-53188, GDPS-46498, GDPS-46496
5. H2O + 3-methylglutaconyl-CoA => (S)-3-hydroxy-3-methylglutaryl-CoA (EC 4.2.1.18; METHYLGLUTACONYL-COA-HYDRATASE-RXN)
   enzyme: methylglutaconyl-CoA hydratase, encoded by GDPS-48493, GDPS-45858
6. (S)-3-hydroxy-3-methylglutaryl-CoA => acetoacetate + acetyl-CoA (EC 4.1.3.4; HYDROXYMETHYLGLUTARYL-COA-LYASE-RXN)
   enzyme: hydroxymethylglutaryl-CoA lyase, encoded by GDPS-46102, GDPS-47327, GDPS-46101, GDPS-48698

Genes (18): GDPS-52995, GDPS-49189, GDPS-45576, GDPS-52662, GDPS-47714, GDPS-46300, GDPS-52661, GDPS-53165, GDPS-46497, GDPS-53188, GDPS-46498, GDPS-46496, GDPS-48493, GDPS-45858, GDPS-46102, GDPS-47327, GDPS-46101, GDPS-48698
